# Redox homeostasis > enzymatic reactive oxygen scavenging > superoxide dismutase activities > copper chaperone (CCS)

Organism: Beta vulgaris subsp. vulgaris
Source: MapMan bin assignment (MapMan store resource 534)

Genes assigned to this bin (1):
- bv5_101550_uuoy

Identifier: 10.2.1.4
Parent bin: Redox homeostasis > enzymatic reactive oxygen scavenging > superoxide dismutase activities
